# Lipid metabolism > glycerolipid biosynthesis > phosphatidylserine > base-exchange pathway > base-exchange-type phosphatidylserine synthase

Organism: Physcomitrium patens
Source: MapMan bin assignment (PLAZA 5.0)

Genes assigned to this bin (2):
- LOC112278017 (CDP-diacylglycerol--serine O-phosphatidyltransferase 2)
- LOC112281293 (CDP-diacylglycerol--serine O-phosphatidyltransferase 2)

Identifier: 5.2.6.1.1
Parent bin: Lipid metabolism > glycerolipid biosynthesis > phosphatidylserine > base-exchange pathway
